Complex: Predicted complex ABITRAM-CBY1-PUS10-ZHX2
Organism: Homo sapiens
Complex Portal accession: CPX-15007

Components:
- PUS10 (tRNA pseudouridine synthase Pus10, UniProt Q3MIT2)
- ABITRAM (Protein Abitram, UniProt Q9NX38)
- CBY1 (Protein chibby homolog 1, UniProt Q9Y3M2)
- ZHX2 (Zinc fingers and homeoboxes protein 2, UniProt Q9Y6X8)

hu.MAP: huMAP3_02257.1
Evidence: machine learning method evidence used in automatic assertion (ECO:0008004)